Vang02g15370 targets
Vigna angularis, PlantRegMap

Method: promoter scan with the factor's binding motif, no further support

Genes with the motif in their promoter (261):
Vang0002ss01870, Vang0002ss02060, Vang0002ss02240, Vang0004ss00040, Vang0005s00580, Vang0010ss00040, Vang0010ss00850, Vang0010ss00920, Vang0010ss00990, Vang0010ss01160, Vang0010ss02840, Vang0011ss00170, Vang0021ss01630, Vang0021ss02770, Vang0022ss00680, Vang0022ss01150, Vang0022ss02090, Vang0022ss02910, Vang0022ss04210, Vang0026ss00720, Vang0027ss00160, Vang0029ss00400, Vang0029ss00840, Vang0032ss00360, Vang0032ss00660,
Vang0032ss00720, Vang0032ss01460, Vang0033ss00710, Vang0033ss01190, Vang0033ss01200, Vang0038s00300, Vang0038s00360, Vang0039ss01620, Vang0041ss00230, Vang0041ss00280, Vang0045ss00930, Vang0045ss01020, Vang0052ss00020, Vang0057s00520, Vang0057ss00870, Vang0058ss00420, Vang0058ss00430, Vang0063ss00640, Vang0065s00490, Vang0069ss00060, Vang0069ss01880, Vang0071ss00680, Vang0076s00610, Vang0082s00570, Vang0103s00210,
Vang0109s00530, Vang0109s00570, Vang0121s00500, Vang0134s00020, Vang0164s00260, Vang0164s00270, Vang0171s00100, Vang0172s00110, Vang0172s00600, Vang0173s00080, Vang0176s00140, Vang0182s00720, Vang01g01150, Vang01g01980, Vang01g02880, Vang01g03720, Vang01g05880, Vang01g06670, Vang01g07180, Vang01g08020, Vang01g08040, Vang01g08950, Vang01g09330, Vang01g12130, Vang01g12330,
Vang01g15990, Vang01g16190, Vang01g17170, Vang01g17710, Vang01g17900, Vang01g19270, Vang0200s00050, Vang0205s00170, Vang0217s00060, Vang0217s00120, Vang0236s00010, Vang0248s00180, Vang0256s00020, Vang0262s00150, Vang0268s00060, Vang0268s00070, Vang0279s00020, Vang0279s00190, Vang02g00570, Vang02g00770, Vang02g01030, Vang02g01170, Vang02g02300, Vang02g02670, Vang02g03130,
Vang02g03530, Vang02g04480, Vang02g04600, Vang02g04910, Vang02g06060, Vang02g06160, Vang02g10650, Vang02g12420, Vang02g14600, Vang0313s00010, Vang0326s00060, Vang0363s00120, Vang0370s00050, Vang0370s00100, Vang0387s00050, Vang0392s00030, Vang0392s00050, Vang03g01020, Vang03g01410, Vang03g01960, Vang03g02700, Vang03g02800, Vang03g06090, Vang03g06240, Vang03g06450,
Vang03g10240, Vang03g10480, Vang03g10560, Vang03g11250, Vang03g14370, Vang03g15160, Vang03g16490, Vang0408s00130, Vang0441s00040, Vang0452s00080, Vang0489s00040, Vang0490s00120, Vang04g00680, Vang04g01710, Vang04g03450, Vang04g06180, Vang04g06460, Vang04g06710, Vang04g06890, Vang04g06900, Vang04g09290, Vang04g09400, Vang04g11030, Vang04g12490, Vang04g12860,
Vang04g12990, Vang04g13450, Vang04g14510, Vang04g16580, Vang04g16830, Vang04g17860, Vang0509s00020, Vang0523s00030, Vang0534s00040, Vang0538s00070, Vang0556s00020, Vang0560s00010, Vang0578s00060, Vang05g00830, Vang05g01910, Vang05g01960, Vang05g04280, Vang05g07650, Vang05g08210, Vang05g10380, Vang0613s00090, Vang0620s00030, Vang0626s00030, Vang0668s00020, Vang0696s00010,
Vang06g00090, Vang06g00160, Vang06g02010, Vang06g02920, Vang06g05680, Vang06g05690, Vang06g07670, Vang06g07760, Vang06g08200, Vang06g12210, Vang06g12500, Vang06g13240, Vang06g15350, Vang06g16090, Vang06g16260, Vang06g17120, Vang06g17260, Vang06g18310, Vang06g18890, Vang06g18900, Vang06g20270, Vang06g20490, Vang06g20700, Vang06g20970, Vang06g22580,
Vang06g23680, Vang0706s00020, Vang0718s00010, Vang0761s00050, Vang0771s00040, Vang07g00190, Vang07g02140, Vang07g02800, Vang07g04550, Vang07g05250, Vang07g06160, Vang07g07900, Vang07g08020, Vang07g08570, Vang0816s00030, Vang0820s00040, Vang08g00600, Vang08g01900, Vang08g02810, Vang08g02830, Vang08g03560, Vang08g05990, Vang0919s00020, Vang09g00090, Vang09g00750,
Vang09g05170, Vang09g06780, Vang09g07590, Vang09g08190, Vang09g08220, Vang1052s00010, Vang10g01100, Vang10g01140, Vang10g01310, Vang10g01960, Vang10g04350, Vang10g04790, Vang10g05490, Vang10g07080, Vang11g03960, Vang11g04020, Vang11g04310, Vang11g05000, Vang11g05060, Vang11g05490, Vang11g05780, Vang11g07720, Vang11g09220, Vang11g10530, Vang11g10940,
Vang11g11070, Vang11g11130, Vang11g13470, Vang11g15490, Vang11g16100, Vang11g16340, Vang11g17030, Vang11g17780, Vang11g18460, Vang1263s00010, Vang1290s00010
